Pathway: insulin responsive facilitative sugar transporter mediated glucose transport pathway
Species: Chlorocebus sabaeus
Database: Rat Genome Database Pathway Ontology annotations
Description: The GLUT family contains 14 members in mammals which can be grouped into 3 classes based on sequence similarities. The members of group I (best characterized) and of group III transporters facilitate glucose transport. Of the three members of group I, Slc2a4 (Glut4), is involved in insulin-mediated uptake of glucose in the heart, skeletal muscle and adipose tissue. The response - central to glucose homeostasis - brings together several signaling and trafficking events.
Identifier: PW:0000639
Parent terms: is a facilitative sugar transporter mediated glucose transport pathway
Child terms with annotated genes: altered insulin responsive facilitative sugar transporter mediated glucose transport pathway (2)
Evidence codes: ISO sequence orthology

Genes annotated directly (54):
- ACTR2 (actin related protein 2): ISO PMID:20739464
- ACTR3 (actin related protein 3): ISO PMID:20739464
- AKT1 (AKT serine/threonine kinase 1): ISO from PID; ISO PMID:11311245
- AKT2 (AKT serine/threonine kinase 2): ISO from PID; ISO PMID:11311245; ISO PMID:17629673
- ARPC1A (actin related protein 2/3 complex subunit 1A): ISO PMID:20739464
- ARPC1B (actin related protein 2/3 complex subunit 1B): ISO PMID:20739464
- ARPC2 (actin related protein 2/3 complex subunit 2): ISO PMID:20739464
- ARPC3 (actin related protein 2/3 complex subunit 3): ISO PMID:20739464
- ARPC4 (actin related protein 2/3 complex subunit 4): ISO PMID:20739464
- ARPC5 (actin related protein 2/3 complex subunit 5): ISO PMID:20739464
- BAIAP2 (BAR/IMD domain containing adaptor protein 2): ISO PMID:24613967
- CBL (Cbl proto-oncogene): ISO PMID:24613967
- CFL1 (cofilin 1): ISO PMID:20739464
- CRK (CRK proto-oncogene, adaptor protein): ISO PMID:24613967
- CYFIP1 (cytoplasmic FMR1 interacting protein 1): ISO PMID:24613967
- DENND1C (DENN domain containing 1C): ISO PMID:24598362
- DENND4A (DENN domain containing 4A): ISO PMID:24598362
- DENND4B (DENN domain containing 4B): ISO PMID:24598362
- DENND4C (DENN domain containing 4C): ISO PMID:24598362
- IQGAP1 (IQ motif containing GTPase activating protein 1): ISO PMID:24613967
- KIF3A (kinesin family member 3A): ISO PMID:24613967
- KIF5B (kinesin family member 5B): ISO PMID:24613967
- LIMK1 (LIM domain kinase 1): ISO PMID:20739464
- LNPEP (leucyl and cystinyl aminopeptidase): ISO from PID; ISO PMID:16967782; ISO PMID:17717074
- MYO1C (myosin IC): ISO PMID:24613967
- MYO5A (myosin VA): ISO PMID:18570632
- MYO5B (myosin VB): ISO PMID:24613967
- PAK1 (p21 (RAC1) activated kinase 1): ISO PMID:24613967
- PLEKHG4 (pleckstrin homology and RhoGEF domain containing G4): ISO PMID:24613967
- PREX1 (phosphatidylinositol-3,4,5-trisphosphate dependent Rac exchange factor 1): ISO PMID:24613967
- RAB10 (RAB10, member RAS oncogene family): ISO PMID:17629673; ISO PMID:24598362
- RAB11A (RAB11A, member RAS oncogene family): ISO PMID:17629673
- RAB13 (RAB13, member RAS oncogene family): ISO PMID:24598362
- RAB14 (RAB14, member RAS oncogene family): ISO PMID:17629673; ISO PMID:18701652
- RAB2A (RAB2A, member RAS oncogene family): ISO PMID:17629673
- RAB3IP (RAB3A interacting protein): ISO PMID:24598362
- RAB4A (RAB4A, member RAS oncogene family): ISO PMID:17629673; ISO PMID:8013658
- RAB5A (RAB5A, member RAS oncogene family): ISO PMID:17629673
- RAB8A (RAB8A, member RAS oncogene family): ISO PMID:17629673; ISO PMID:18701652
- RAB8B (RAB8B, member RAS oncogene family): ISO PMID:18570632
- RAC1 (Rac family small GTPase 1): ISO PMID:24613967
- RAPGEF1 (Rap guanine nucleotide exchange factor 1): ISO PMID:24613967
- RHOQ (ras homolog family member Q): ISO from PID; ISO PMID:24613967
- SLC2A4 (solute carrier family 2 member 4): ISO from PID; ISO PMID:17629673; ISO PMID:2211693
- SNAP23 (synaptosome associated protein 23): ISO PMID:17717074
- SORBS1 (sorbin and SH3 domain containing 1): ISO PMID:24613967
- SSH1 (slingshot protein phosphatase 1): ISO PMID:20739464
- STX4 (syntaxin 4): ISO from PID; ISO PMID:17717074
- STXBP3 (syntaxin binding protein 3): ISO PMID:17717074
- STXBP4 (syntaxin binding protein 4): ISO from PID; ISO PMID:17629673
- TBC1D1 (TBC1 domain family member 1): ISO PMID:24598362
- TBC1D4 (TBC1 domain family member 4): ISO from PID; ISO PMID:17629673
- TIAM1 (TIAM Rac1 associated GEF 1): ISO PMID:24613967
- VAMP2 (vesicle associated membrane protein 2): ISO from PID; ISO PMID:17717074

Genes annotated directly: ISO from PID (20):
- ASIP (agouti signaling protein)
- CALM1 (calmodulin 1)
- CALM2 (calmodulin 2)
- CALM3 (calmodulin 3)
- GSK3B (glycogen synthase kinase 3 beta)
- GYS1 (glycogen synthase 1)
- INS (insulin)
- INSR (insulin receptor)
- PPP1CC (protein phosphatase 1 catalytic subunit gamma)
- PPP1R3A (protein phosphatase 1 regulatory subunit 3A)
- PRKCI (protein kinase C iota)
- PRKCZ (protein kinase C zeta)
- SFN (stratifin)
- TRIP10 (thyroid hormone receptor interactor 10)
- YWHAB (tyrosine 3-monooxygenase/tryptophan 5-monooxygenase activation protein beta)
- YWHAE (tyrosine 3-monooxygenase/tryptophan 5-monooxygenase activation protein epsilon)
- YWHAG (tyrosine 3-monooxygenase/tryptophan 5-monooxygenase activation protein gamma)
- YWHAH (tyrosine 3-monooxygenase/tryptophan 5-monooxygenase activation protein eta)
- YWHAQ (tyrosine 3-monooxygenase/tryptophan 5-monooxygenase activation protein theta)
- YWHAZ (tyrosine 3-monooxygenase/tryptophan 5-monooxygenase activation protein zeta)
